Ligand: K4BDS6
Organism: Solanum lycopersicum

Receptors in cell-cell communication lists:
1. K4B3J9: listed by PlantPhoneDB; from orthologs
2. K4BKJ4: listed by PlantPhoneDB; from orthologs
3. K4BYD6: listed by PlantPhoneDB; from orthologs
4. K4CAK8: listed by PlantPhoneDB; from orthologs
5. K4CIU0: listed by PlantPhoneDB; from orthologs
6. K4CTZ5: listed by PlantPhoneDB; from orthologs
7. PIP1-3: listed by PlantPhoneDB; from orthologs
8. PIP1;2: listed by PlantPhoneDB; from orthologs
9. Solyc08g081190.3: listed by PlantPhoneDB; from orthologs